Selenocysteinyl-tRNA(Sec) biosynthesis in Sulfurivirga caldicuralii

Class: Aminoacyl-tRNA biosynthesis. Proteins placed by automatic annotation (unreviewed entries).

Sub-pathway: L-seryl-tRNA(Sec) from L-serine and tRNA(Sec)
Step 1 of 1: serine--tRNA ligase (EC 6.1.1.11). Genes: serS (SAMN05443662_0641, A0A1N6EJV9)
  tRNA(Ser) + L-serine + ATP = L-seryl-tRNA(Ser) + AMP + diphosphate + H(+) [RHEA:12292]
  tRNA(Sec) + L-serine + ATP = L-seryl-tRNA(Sec) + AMP + diphosphate + H(+) [RHEA:42580]
